AGORA2 Klebsiella michiganensis MGH87: Tyrosine metabolism
Organism: Klebsiella michiganensis MGH87
13 reactions and 26 genes.
Reactions are grouped by the subsystem they have in other AGORA2 strains.

- 3-Hydroxyphenylacetate + H+ + NADH + O2 -> (3,4-dihydroxyphenyl)acetate + H2O + NAD+ in the cytoplasm. 3-Hydroxyphenylacetate,NADH:oxygen oxidoreductase (3-hydroxylating) (EC 1.14.13.3), encoded by Klebsiella_michiganensis_MGH87__.RAST.CDS.4819.
- (3,4-dihydroxyphenyl)acetate + O2 -> 5-Carboxymethyl-2-hydroxymuconate semialdehyde + H+ in the cytoplasm. 3,4-dihydroxyphenylacetate 2,3-dioxygenase (EC 1.13.11.15), encoded by Klebsiella_michiganensis_MGH87__.RAST.CDS.4825.
- 5-Carboxymethyl-2-hydroxymuconate semialdehyde + H2O + NAD+ -> 5-Carboxymethyl-2-hydroxymuconate + 2 H+ + NADH in the cytoplasm. 4 carboxy 2 hydroxymuconate 6 semialdehyde dehydrogenase (EC 1.1.1.312), encoded by Klebsiella_michiganensis_MGH87__.RAST.CDS.4826.
- 5-Carboxymethyl-2-hydroxymuconate <-> 5-Carboxy-2-oxohept-3-enedioate in the cytoplasm. 5 carboxymethyl 2 hydroxymuconate delta isomerase (EC 5.3.3.10), encoded by Klebsiella_michiganensis_MGH87__.RAST.CDS.4824.
- 5-Carboxy-2-oxohept-3-enedioate + H+ -> 2-Hydroxyhepta-2-4-dienedioate + CO2 in the cytoplasm. 5 carboxy 2 oxohept 3 enedioate decarboxylation (EC 4.1.1.68), encoded by Klebsiella_michiganensis_MGH87__.RAST.CDS.4827 or Klebsiella_michiganensis_MGH87__.RAST.CDS.4828.
- 2-Hydroxyhepta-2-4-dienedioate <-> 2-Oxohept-3-ene-1,7-dioate in the cytoplasm. 2-hydroxyhepta-2,4-diene-1,7-dioate isomerase (EC 4.1.1.68), encoded by Klebsiella_michiganensis_MGH87__.RAST.CDS.4828 or Klebsiella_michiganensis_MGH87__.RAST.CDS.4827.
- 2-Oxohept-3-ene-1,7-dioate + H2O -> 2,4-Dihydroxyhept-2-enedioate in the cytoplasm. 2-oxo-hept-3-ene-1,7-dioate hydratase (EC 4.2.1.-), encoded by Klebsiella_michiganensis_MGH87__.RAST.CDS.4823.
- 4-hydroxyphenylacetate + H+ + NADH + O2 -> (3,4-dihydroxyphenyl)acetate + H2O + NAD+ in the cytoplasm. 4-hydroxyphenylacetate,nadh[c]:oxygen oxidoreductase (3-hydroxylating) (EC 1.14.13.3), encoded by Klebsiella_michiganensis_MGH87__.RAST.CDS.4819.
- NAD+ + Prephenate -> 3-(4-hydroxyphenyl)pyruvate + CO2 + NADH in the cytoplasm. prephenate dehydrogenase (EC 1.3.1.12), encoded by Klebsiella_michiganensis_MGH87__.RAST.CDS.2577.
- 3-(4-hydroxyphenyl)pyruvate + O2 -> CO2 + homogentisate in the cytoplasm. 4-Hydroxyphenylpyruvate:Oxygen Oxidoreductase (EC 1.13.11.27), encoded by Klebsiella_michiganensis_MGH87__.RAST.CDS.2405 or Klebsiella_michiganensis_MGH87__.RAST.CDS.4987 or Klebsiella_michiganensis_MGH87__.RAST.CDS.2406.
- 2-Oxoglutarate + L-tyrosine <-> 3-(4-hydroxyphenyl)pyruvate + L-glutamate in the cytoplasm. Tyrosine Transaminase (EC 2.6.1.1, 2.6.1.5, 2.6.1.57, 2.6.1.9), encoded by Klebsiella_michiganensis_MGH87__.RAST.CDS.4311 or Klebsiella_michiganensis_MGH87__.RAST.CDS.284 or Klebsiella_michiganensis_MGH87__.RAST.CDS.2649 or Klebsiella_michiganensis_MGH87__.RAST.CDS.266 or Klebsiella_michiganensis_MGH87__.RAST.CDS.1004 or Klebsiella_michiganensis_MGH87__.RAST.CDS.937 or Klebsiella_michiganensis_MGH87__.RAST.CDS.524 or Klebsiella_michiganensis_MGH87__.RAST.CDS.3241 or Klebsiella_michiganensis_MGH87__.RAST.CDS.4790 or Klebsiella_michiganensis_MGH87__.RAST.CDS.743 or Klebsiella_michiganensis_MGH87__.RAST.CDS.1598 or Klebsiella_michiganensis_MGH87__.RAST.CDS.526 or Klebsiella_michiganensis_MGH87__.RAST.CDS.4464 or (unknown gene and Klebsiella_michiganensis_MGH87__.RAST.CDS.5428).
- NADP+ + Prephenate -> 3-(4-hydroxyphenyl)pyruvate + CO2 + NADPH in the cytoplasm. PrephenateNADP+ oxidoreductase(decarboxylating) (EC 1.3.1.13), encoded by Klebsiella_michiganensis_MGH87__.RAST.CDS.2577.
- H2O + O2 + Tyramine -> (4-hydroxyphenyl)acetaldehyde + Hydrogen peroxide + Ammonium in the cytoplasm. Tyramine:Oxygen Oxidoreductase (Deaminating) (Flavin-Containing) (Cytosol) (EC 1.4.3.21, 1.4.3.4, 1.4.9.2, 1.4.99.4), encoded by Klebsiella_michiganensis_MGH87__.RAST.CDS.1619.